L-valine biosynthesis in Kaistia soli DSM 19436

Class: Amino-acid biosynthesis. Proteins placed by automatic annotation (unreviewed entries).

Sub-pathway: L-valine from pyruvate
Step 1 of 4: acetolactate synthase (EC 2.2.1.6). Genes: SAMN02745157_2007 (A0A1M5A3W3), SAMN02745157_2008 (A0A1M5A449)
  2 pyruvate + H(+) = (2S)-2-acetolactate + CO2 [RHEA:25249]
Step 2 of 4: ketol-acid reductoisomerase (NADP(+)) (EC 1.1.1.86); ketol-acid reductoisomerase [NAD(P)(+)] (EC 1.1.1.383). Genes: ilvC (SAMN02745157_2012, A0A1M5A4I1)
  (2R)-2,3-dihydroxy-3-methylbutanoate + NADP(+) = (2S)-2-acetolactate + NADPH + H(+) [RHEA:22068]
  (2R,3R)-2,3-dihydroxy-3-methylpentanoate + NADP(+) = (S)-2-ethyl-2-hydroxy-3-oxobutanoate + NADPH + H(+) [RHEA:13493]
Step 3 of 4: dihydroxy-acid dehydratase (EC 4.2.1.9). Genes: ilvD (SAMN02745157_2337, A0A1M5CFP6)
  (2R,3R)-2,3-dihydroxy-3-methylpentanoate = (S)-3-methyl-2-oxopentanoate + H2O [RHEA:27694]
  (2R)-2,3-dihydroxy-3-methylbutanoate = 3-methyl-2-oxobutanoate + H2O [RHEA:24809]
Step 4 of 4: branched-chain-amino-acid transaminase (EC 2.6.1.42). Genes: ilvE (SAMN02745157_1769, A0A1M4ZBE5)
  L-isoleucine + 2-oxoglutarate = (S)-3-methyl-2-oxopentanoate + L-glutamate [RHEA:24801]
  L-valine + 2-oxoglutarate = 3-methyl-2-oxobutanoate + L-glutamate [RHEA:24813]
  L-leucine + 2-oxoglutarate = 4-methyl-2-oxopentanoate + L-glutamate [RHEA:18321]
